Pathway: Pathways in cancer - Eumetopias jubatus (Steller sea lion) (part 1 of 2)
KEGG pathway eju05200
Organism: Eumetopias jubatus (Steller sea lion) (Eukaryotes > Animals > Mammals > Carnivora)
Derived from the reference map by orthology, which does not show that the pathway is active here.
Class: Human Diseases > Cancer: overview

Interactions and regulation (reference wiring, genes placed by orthology)
Testosterone activates AR.
Dihydrotestosterone activates AR.
The complex of AR + HSP90AB1/HSP90AA1/HSP90B1 activates AR.
Progesterone/Flutamide/Estradiol-17beta activates AR.
Cholesterol binds SHH.
SHH inhibits PTCH1.
PTCH1 inhibits SMO.
SMO activates SUFU.
SUFU has lost its interaction with GLI1/GLI2/GLI3.
GLI1/GLI2/GLI3 induces expression of BMP2/BMP4, GLI1, WNT1 group (WNT1, WNT2B, WNT2, WNT3, WNT3A, WNT4, WNT5A, WNT5B, WNT6, WNT7A, WNT7B, WNT8B, WNT8A, WNT9B, WNT9A, WNT10A, WNT10B, WNT11, WNT16), HHIP and PTCH1/PTCH2.
JAG1/JAG2 activates NOTCH1 group (NOTCH1, NOTCH2, NOTCH3, NOTCH4).
NOTCH1 group induces expression of ERBB2, HES1/HES5, HEY1/HEY2/HEYL and FLT4.
DLL3/DLL1/DLL4 activates NOTCH1 group.
Fumarate inhibits EGLN2/EGLN1/EGLN3.
EGLN2/EGLN1/EGLN3 has lost its interaction with HIF1A/EPAS1.
HIF1A/EPAS1 induces expression of SLC2A1, VEGFA group (VEGFA, VEGFB, PGF, VEGFC, VEGFD), PDGFB, TGFB1/TGFB2/TGFB3 and TGFA.
HIF1A/EPAS1 binds ARNT/ARNT2 and EP300/CREBBP.
The complex of ELOB + ELOC/114214207 [ELOC] + VHL + CUL2 + RBX1 has lost its interaction with HIF1A/EPAS1.
Acrolein inhibits KEAP1.
KEAP1 inhibits NFE2L2.
NFE2L2 induces expression of HMOX1, NQO1, GSTA4 group (GSTA4, GSTO2, GSTO1, GSTM4, MGST2, MGST3, MGST1, 114199599 [GST], 114201477 [GST], 114201494 [GST], 114202911 [GST], 114202914 [GST], 114203897 [GST], 114203946 [GST], 114203991 [GST], 114203999 [GST], 114204431 [GST], 114204465 [GST], 114204543 [GST], 114207940 [GST], 114220476 [GSTP], 114220477 [GSTP]) and TXNRD2/TXNRD3/TXNRD1.
4-Hydroxynonenal inhibits KEAP1.
Superoxide inhibits KEAP1.
Hydrogen peroxide inhibits KEAP1.
Hydroperoxyl radical inhibits KEAP1.
Hydroxyl radical inhibits KEAP1.
FASLG activates FAS.
FAS activates FADD.
FADD activates CASP8.
CASP8 activates BID.
BID acts indirectly on CYCS/114224279 [CYC].
CYCS/114224279 [CYC] activates CASP9.
CYCS/114224279 [CYC] binds APAF1.
CASP9 activates CASP3/CASP7.
TGFB1/TGFB2/TGFB3 activates the complex of TGFBR1 + TGFBR2.
The complex of TGFBR1 + TGFBR2 has lost its interaction with SMAD2/SMAD3.
SMAD2/SMAD3 binds SMAD4.
CASP3 activates DCC.
DCC has lost its interaction with the complex of CASP9 + APPL1.
The complex of CASP9 + APPL1 has lost its interaction with CASP3.
KIF7 binds SUFU.
Nitric oxide inhibits KEAP1.
BCL2L1 inhibits BAX and BAK1.
BAK1 activates CYCS/114224279 [CYC].
BAX activates CYCS/114224279 [CYC].
PMAIP1 inhibits BCL2.
BCL2 inhibits BAX.
BAD inhibits BCL2.
BBC3 inhibits BCL2.
BCL2L11 inhibits BCL2.
MECOM activates the complex of CTBP1/CTBP2 + HDAC2/HDAC1.
WNT1 group activates the complex of FZD1 group (FZD1, FZD7, FZD2, FZD3, FZD4, FZD5, FZD8, FZD6, FZD10, FZD9) + LRP5/LRP6.
The complex of FZD1 group + LRP5/LRP6 activates DVL3/DVL1/DVL2.
DVL3/DVL1/DVL2 inhibits GSK3B.
GSK3B has lost its interaction with CTNNB1.
CTNNB1 activates TCF7 group (TCF7, TCF7L1, TCF7L2, LEF1, 114202904 [TCF7L2]).
TCF7 group induces expression of BIRC5, MYC and CCND1.
F2 activates F2R group (F2R, F2RL3, LPAR1, LPAR2, LPAR3, LPAR4, LPAR5, LPAR6, AGTR1) and CXCR4.
AGT activates F2R group and CXCR4.
FRAT1/FRAT2 binds DVL3/DVL1/DVL2.
RUNX1/MECOM activates the complex of CTBP1/CTBP2 + HDAC2/HDAC1.
Prostaglandin E2 activates PTGER1 group (PTGER1, PTGER2, PTGER3, PTGER4).
CXCL12 activates CXCR4.
1-Acyl-sn-glycerol 3-phosphate activates F2R group and CXCR4.
114218214 [CDKN2A] has lost its interaction with MDM2.
MDM2 inhibits TP53.
TP53 has lost its interaction with CDKN1A, GADD45A/GADD45G/GADD45B, BAK1, POLK, BAX and DDB2.
CDKN1A inhibits the complex of CCND1/CCND2/CCND3 + CDK4/CDK6.
The complex of CCND1/CCND2/CCND3 + CDK4/CDK6 phosphorylates RB1.
RB1 dissociates from E2F1 group (E2F1, E2F2, E2F3, 114203528 [transcription factor E2F2]).
COL4A1 group (COL4A1, COL4A2, COL4A5, COL4A6, COL4A3, COL4A4, LAMA1, LAMA2, LAMA5, LAMA3, LAMA4, LAMB1, LAMB2, LAMB3, LAMB4, LAMC1, LAMC2, LAMC3, FN1) activates the complex of ITGB1 + ITGA2 group (ITGA2, ITGA2B, ITGA3, ITGA6, ITGAV, 114203024 [ITGA2]).
The complex of ITGB1 + ITGA2 group activates PTK2.
PTK2 activates PIK3CB group (PIK3CB, PIK3CA, PIK3CD, PIK3R3, PIK3R1, PIK3R2).
PIK3CB group activates Phosphatidylinositol-3,4,5-trisphosphate.
Phosphatidylinositol-3,4,5-trisphosphate activates AKT2 group (AKT2, AKT1, AKT3, 114203265 [AKT]).
AKT2 group inhibits GSK3B, CASP9, BAD, FOXO1, CDKN1B and CDKN1A by phosphorylation.
AKT2 group activates CHUK/IKBKB/IKBKG, MTOR and MDM2 by phosphorylation.
CHUK/IKBKB/IKBKG phosphorylates NFKBIA.
NFKBIA dissociates from NFKB1/NFKB2/RELA.
NFKB1/NFKB2/RELA induces expression of PTGS2, NOS2, BCL2, BIRC3/XIAP/BIRC7, BCL2L1, TRAF1 group (TRAF1, TRAF2, TRAF3, TRAF4, TRAF5, TRAF6) and CCND1.
MTOR activates RPS6KB1/RPS6KB2 by phosphorylation.
BAD inhibits BCL2L1.
F2 activates BDKRB1 group (BDKRB1, BDKRB2, EDNRA, EDNRB).
BDKRB1 group activates GNAQ/GNA11.
GNAQ/GNA11 activates PLCB1 group (PLCB1, PLCB4, PLCB3, PLCB2).
PLCB1 group activates D-myo-Inositol 1,4,5-trisphosphate, Diacylglycerol and Calcium cation.
Calcium cation activates RASGRP1 group (RASGRP1, RASGRP2, RASGRP3, RASGRP4).
RASGRP1 group activates KRAS/HRAS/NRAS.
KRAS/HRAS/NRAS activates ARAF/BRAF/RAF1, PIK3CB group, RASSF1 and RALGDS.
ARAF/BRAF/RAF1 activates MAP2K1/MAP2K2 by phosphorylation.
MAP2K1/MAP2K2 activates MAPK1/MAPK3 by phosphorylation.
MAPK1/MAPK3 activates JUN, FOS, MYC, ETS1 and RPS6KA5 by phosphorylation.
MYC induces expression of VEGFA group, CXCL8, MMP1/MMP2/MMP9, CCND1 and CDK4.
FOS induces expression of VEGFA group, CXCL8, MMP1/MMP2/MMP9, CCND1 and CDK4.
JUN induces expression of VEGFA group, CXCL8, MMP1/MMP2/MMP9, CCND1 and CDK4.
RPS6KA5 induces expression of MYC.
ETS1 induces expression of VEGFA group, MMP1/MMP2/MMP9, CXCL8, CCND1 and CDK4.
RASSF1 has lost its interaction with STK4 and CCND1.
RALGDS activates RALA/RALB and RAC1 group (RAC1, RAC2, RAC3, RHOA, 114203962 [RAC1], 114210095 [RAC1]).
RAC1 group acts indirectly on MAPK9/MAPK8/MAPK10.
RALA/RALB activates RALBP1 and PLD1/PLD2.
PLD1/PLD2 activates Phosphatidate.
RALBP1 inhibits CDC42 group (CDC42, RAC1, RAC2, RAC3, 114224473 [CDC42], 114203962 [RAC1], 114210095 [RAC1]).
Diacylglycerol activates PRKCA group (PRKCA, PRKCB, PRKCG, 114202995 [PRKCB], 114202996 [PRKCB]) and RASGRP1 group.
KNG1 activates BDKRB1 group.
EDN1 activates BDKRB1 group.
BCR/ABL1 activates STAT5B/114201340 [STAT5A] and GRB2.
BCR/ABL1 activates the complex of CRKL/CRK + CBL by phosphorylation.
The complex of CRKL/CRK + CBL activates PIK3CB group.
STAT5B/114201340 [STAT5A] induces expression of BCL2L1 and PIM1/PIM2.
GRB2 activates SOS2/SOS1.
SOS2/SOS1 activates KRAS/HRAS/NRAS.
PTEN/114210281 [PTEN] has lost its interaction with Phosphatidylinositol-3,4,5-trisphosphate.
NKX3-1 has lost its interaction with AKT2 group.
114218214 [CDKN2A] has lost its interaction with the complex of CCND1/CCND2/CCND3 + CDK4/CDK6.
TERT activates DNA.
The complex of MYC + MAX inhibits ZBTB17.
The complex of MYC + MAX induces expression of CKS1B/CKS2.
ZBTB17 induces expression of CDKN2B.
CDKN2B inhibits the complex of CCND1/CCND2/CCND3 + CDK4/CDK6.
CKS1B/CKS2 activates the complex of SKP2 + SKP1/CUL1/RBX1.
The complex of SKP2 + SKP1/CUL1/RBX1 inhibits CDKN1B.
CDKN1B inhibits the complex of CDK2 + CCNE2/CCNE1.
The complex of CDK2 + CCNE2/CCNE1 phosphorylates RB1.
AGT activates BDKRB1 group.
IL2 group (IL2, IL3, IL4, IL5, IL6, IL7, IL12A, IL12B, IL13, IL15, IL23A, EPO, IFNG, 114203995 [IFNA], 114204306 [IFNA], 114212415 [IFNA], 114212437 [IFNA], 114212451 [IFNA]) activates IL2RA group (IL2RA, IL2RB, IL2RG, IL3RA, IL4R, CSF2RB, IL5RA, IL6R, IL6ST, IL7R, IL12RB1, IL12RB2, IL13RA1, IL15RA, IL23R, EPOR, IFNAR1, IFNAR2, IFNGR1, IFNGR2, 114203175 [IL2RG]).
IL2RA group activates JAK1/JAK2/JAK3.
JAK1/JAK2/JAK3 activates STAT3, STAT1, STAT5B/114201340 [STAT5A] and STAT2/STAT4/STAT6 by phosphorylation.
STAT3 induces expression of VEGFA group.
STAT1 induces expression of VEGFA group.
TGFA activates EGFR.
EGFR activates PIK3CB group, JAK1/JAK2/JAK3 and PLCG1/PLCG2.
PLCG1/PLCG2 activates Diacylglycerol and Calcium cation.
PRKCA group activates ARAF/BRAF/RAF1 and ELK1.
PRKCA group acts indirectly on KRAS/HRAS/NRAS.
Calcium cation activates PRKCA group and CALM3 group (CALM3, CALM1, CALML4, CALM2, CALML6, 114197118 [CALM], 114209406 [CALM], 114217752 [CALM], 114217770 [CALM], 114218775 [CALM]).
CALM3 group activates CAMK2B group (CAMK2B, CAMK2A, CAMK2G, CAMK2D, 114211871 [CAMK2]).
CAMK2B group indirectly activates KRAS/HRAS/NRAS.
PDGFB activates PDGFRA/PDGFRB.
PDGFRA/PDGFRB activates PLCG1/PLCG2, GRB2 and PIK3CB group.
IGF1/IGF2 activates IGF1R.
IGF1R activates PLCG1/PLCG2, GRB2 and PIK3CB group.
KITLG activates KIT.
KIT activates PIK3CB group and GRB2.
FLT3LG activates FLT3.
FLT3 activates PIK3CB group and GRB2.
EGF activates EGFR.
ERBB2 activates PIK3CB group and JAK1/JAK2/JAK3.
EML4/ALK activates JAK1/JAK2/JAK3 and PIK3CB group.
EML4/ALK indirectly activates KRAS/HRAS/NRAS.
RASSF5 binds RASSF1.
HGF activates MET.
MET activates GRB2.
FGF1 group (FGF1, FGF2, FGF10, FGF8, FGF20, FGF7, FGF16, FGF18, FGF9, FGF17, FGF4, FGF3, FGF6, FGF5, FGF21, FGF23) activates FGFR1 group (FGFR1, FGFR2, FGFR3, FGFR4).
FGFR1 group activates GRB2.
NTRK1 group (NTRK1, TPM3, TPR, TFG, 114198695 [TPM3]) acts indirectly on KRAS/HRAS/NRAS.
RET/CCDC6/NCOA4 acts indirectly on KRAS/HRAS/NRAS.
RASSF1 has lost its interaction with KRAS/HRAS/NRAS.
DAPK2 group (DAPK2, DAPK1, DAPK3, 114203450 [DAPK]) has lost its interaction with MAPK1/MAPK3.
PAX8/PPARG binds RXRA/RXRB/RXRG.
Estradiol-17beta binds the complex of NCOA1/NCOA3 + FOS/JUN/SP1 + ESR1/ESR2.
The complex of NCOA1/NCOA3 + FOS/JUN/SP1 + ESR1/ESR2 induces expression of CCND1, MYC and PPARD.
ZBTB16/RARA induces expression of JUP and CCNA2/CCNA1/114222701 [CCNA].
JUP induces expression of PPARD, MYC and CCND1.
JUP binds TCF7 group.
PML/RARA inhibits SPI1.
PML/RARA induces expression of JUP and CCNA2/CCNA1/114222701 [CCNA].
SPI1 has lost its interaction with CSF3R, CSF2RA/114218068 [CSF2RA] and CSF1R.
RUNX1/RUNX1T1 inhibits SPI1 and CEBPA.
RUNX1/RUNX1T1 induces expression of JUP.
RUNX1/RUNX1T1 has lost its interaction with CSF1R.
CEBPA has lost its interaction with CSF3R, IL6, E2F1 group and MYC.
RUNX1 has lost its interaction with CSF1R.
EML4/ALK activates PLCG1/PLCG2.
Retinoate/9-cis-Retinoic acid has lost its interaction with the complex of RARB + RXRA/RXRB/RXRG.
Estradiol-17beta binds ESR1/ESR2.

Genes
WNT2B (114208066): wingless-type MMTV integration site family, member 2 [K00182]
WNT2 (114210673): wingless-type MMTV integration site family, member 2 [K00182]
WNT3 (114196745): wingless-type MMTV integration site family, member 3 [K00312]
WNT3A (114202639): wingless-type MMTV integration site family, member 3 [K00312]
NQO1 (114201559): NAD(P)H dehydrogenase [quinone] 1 [K00355; EC 1.6.5.2]
WNT4 (114199068): wingless-type MMTV integration site family, member 4 [K00408]
WNT5A (114214665): wingless-type MMTV integration site family, member 5 [K00444]
WNT5B (114222452): wingless-type MMTV integration site family, member 5 [K00444]
WNT6 (114200140): wingless-type MMTV integration site family, member 6 [K00445]
HMOX1 (114197513): heme oxygenase 1 [K00510; EC 1.14.14.18]
WNT7A (114207813): wingless-type MMTV integration site family, member 7 [K00572]
WNT7B (114218310): wingless-type MMTV integration site family, member 7 [K00572]
WNT8B (114205431): wingless-type MMTV integration site family, member 8 [K00714]
WNT8A (114209399): wingless-type MMTV integration site family, member 8 [K00714]
114199599: glutathione S-transferase Mu 5-like isoform X1 [K00799; EC 2.5.1.18]
114201477: glutathione S-transferase theta-3-like isoform X1 [K00799; EC 2.5.1.18]
114201494: glutathione S-transferase theta-1 [K00799; EC 2.5.1.18]
114202911: glutathione S-transferase Mu 3-like [K00799; EC 2.5.1.18]
114202914: glutathione S-transferase Mu 3-like [K00799; EC 2.5.1.18]
114203897: glutathione S-transferase theta-1-like [K00799; EC 2.5.1.18]
114203946: glutathione S-transferase theta-2B-like [K00799; EC 2.5.1.18]
114203991: glutathione S-transferase theta-1-like [K00799; EC 2.5.1.18]
114203999: glutathione S-transferase theta-4-like [K00799; EC 2.5.1.18]
GSTA4 (114204428): glutathione S-transferase A4 isoform X1 [K00799; EC 2.5.1.18]
114204431: glutathione S-transferase alpha M14-like [K00799; EC 2.5.1.18]
114204465: glutathione S-transferase A2 [K00799; EC 2.5.1.18]
114204543: glutathione S-transferase-like [K00799; EC 2.5.1.18]
GSTO2 (114205235): glutathione S-transferase omega-2 [K00799; EC 2.5.1.18]
GSTO1 (114205236): glutathione S-transferase omega-1 [K00799; EC 2.5.1.18]
114207940: glutathione S-transferase Mu 3 [K00799; EC 2.5.1.18]
GSTM4 (114207995): LOW QUALITY PROTEIN: glutathione S-transferase Mu 4 [K00799; EC 2.5.1.18]
MGST2 (114208145): microsomal glutathione S-transferase 2 isoform X1 [K00799; EC 2.5.1.18]
MGST3 (114210475): microsomal glutathione S-transferase 3 [K00799; EC 2.5.1.18]
MGST1 (114221671): microsomal glutathione S-transferase 1 [K00799; EC 2.5.1.18]
PIK3CB (114205617): phosphatidylinositol 4,5-bisphosphate 3-kinase catalytic subunit beta isoform isoform X1 [K00922; EC 2.7.1.153]
PIK3CA (114206954): phosphatidylinositol 4,5-bisphosphate 3-kinase catalytic subunit alpha isoform [K00922; EC 2.7.1.153]
PIK3CD (114213130): phosphatidylinositol 4,5-bisphosphate 3-kinase catalytic subunit delta isoform isoform X1 [K00922; EC 2.7.1.153]
WNT9B (114196719): wingless-type MMTV integration site family, member 9 [K01064]
WNT9A (114202637): wingless-type MMTV integration site family, member 9 [K01064]
PTEN (114210280): phosphatidylinositol 3,4,5-trisphosphate 3-phosphatase and dual-specificity protein phosphatase PTEN [K01110; EC 3.1.3.16, 3.1.3.48, 3.1.3.67]
114210281: phosphatidylinositol 3,4,5-trisphosphate 3-phosphatase and dual-specificity protein phosphatase PTEN-like [K01110; EC 3.1.3.16, 3.1.3.48, 3.1.3.67]
PLD1 (114206976): phospholipase D1 isoform X1 [K01115; EC 3.1.4.4]
PLD2 (114225446): phospholipase D2 [K01115; EC 3.1.4.4]
PLCG1 (114223136): 1-phosphatidylinositol 4,5-bisphosphate phosphodiesterase gamma-1 isoform X1 [K01116; EC 3.1.4.11]
F2 (114215280): prothrombin isoform X1 [K01313; EC 3.4.21.5]
WNT10A (114200138): wingless-type MMTV integration site family, member 10 [K01357]
WNT10B (114225848): wingless-type MMTV integration site family, member 10 [K01357]
WNT11 (114218817): wingless-type MMTV integration site family, member 11 [K01384]
MMP1 (114211360): interstitial collagenase-like [K01388; EC 3.4.24.7]
MMP2 (114204089): 72 kDa type IV collagenase [K01398; EC 3.4.24.24]
MMP9 (114223146): matrix metalloproteinase-9 isoform X1 [K01403; EC 3.4.24.35]
WNT16 (114210567): wingless-type MMTV integration site family, member 16 [K01558]
FH (114215677): fumarate hydratase, mitochondrial [K01679; EC 4.2.1.2]
APAF1 (114222925): apoptotic protease-activating factor 1 [K02084]
APC (114208628): adenomatous polyposis coli protein isoform X1 [K02085]
APC2 (114226123): adenomatous polyposis coli protein 2 [K02085]
CDK4 (114214999): cyclin-dependent kinase 4 [K02089; EC 2.7.11.22]
CDK6 (114221423): cyclin-dependent kinase 6 [K02091; EC 2.7.11.22]
CTNNB1 (114212343): catenin beta-1 [K02105]
AXIN1 (114215556): axin-1 isoform X1 [K02157]
BAD (114220328): bcl2-associated agonist of cell death [K02158]
BAX (114199627): apoptosis regulator BAX isoform X1 [K02159]
BCL2 (114208840): apoptosis regulator Bcl-2 isoform X1 [K02161]
CALM3 (114197096): calmodulin-3 [K02183]
114197118: calmodulin-like [K02183]
CALM1 (114204978): calmodulin-1 [K02183]
CALML4 (114206437): calmodulin-like protein 4 isoform X1 [K02183]
114209406: calmodulin-like [K02183]
CALM2 (114209774): calmodulin-2 [K02183]
CALML6 (114213217): calmodulin-like protein 6 [K02183]
114217752: calmodulin-like [K02183]
114217770: LOW QUALITY PROTEIN: calmodulin-like protein 3 [K02183]
114218775: calmodulin-like [K02183]
CASP3 (114206181): caspase-3 isoform X1 [K02187; EC 3.4.22.56]
CDK2 (114215075): cyclin-dependent kinase 2 isoform X1 [K02206; EC 2.7.11.22]
CKS1B (114198630): cyclin-dependent kinase regulatory subunit CKS1 [K02219]
CKS2 (114219814): cyclin-dependent kinase regulatory subunit CKS1 [K02219]
FZD2 (114200602): frizzled 2 [K02235]
FZD3 (114217517): frizzled 3 [K02329]
DVL3 (114207018): segment polarity protein dishevelled [K02353]
DVL1 (114213366): segment polarity protein dishevelled [K02353]
DVL2 (114225361): segment polarity protein dishevelled [K02353]
FZD4 (114226598): frizzled-4 [K02354]
FADD (114220353): FAS-associated death domain protein [K02373]
FZD5 (114216001): frizzled 5/8 [K02375]
FZD8 (114222430): frizzled 5/8 [K02375]
FZD6 (114216070): frizzled 6 [K02376]
FZD1 (114220805): frizzled 1/7 [K02432]
FZD7 (114224354): frizzled 1/7 [K02432]
NFKB1 (114199341): nuclear factor NF-kappa-B p105 subunit isoform X1 [K02580]
NOTCH1 (114201903): neurogenic locus notch homolog protein 1 [K02599]
TCF7 (114209512): transcription factor 7 isoform X1 [K02620]
PIK3R3 (114224308): phosphatidylinositol 3-kinase regulatory subunit gamma [K02649]
PIK3R1 (114224631): phosphatidylinositol 3-kinase regulatory subunit alpha isoform X1 [K02649]
PIK3R2 (114226659): phosphatidylinositol 3-kinase regulatory subunit beta [K02649]
PRKCA (114196710): protein kinase C alpha type [K02677; EC 2.7.11.13]
ETS1 (114222322): C-ets-1 [K02678]
HRAS (114201560): GTPase HRas isoform X1 [K02833]
FZD10 (114197812): frizzled-10 [K02842]
FZD9 (114214284): frizzled-9 [K02842]
LRP5 (114220423): LOW QUALITY PROTEIN: low-density lipoprotein receptor-related protein 5-like protein [K03068]
LRP6 (114221735): low-density lipoprotein receptor-related protein 6 [K03068]
FRAT1 (114205207): frequently rearranged in advanced T-cell lymphomas 1 [K03069]
GSK3B (114214730): glycogen synthase kinase-3 beta isoform X1 [K03083; EC 2.7.11.26]
SKP1 (114209510): S-phase kinase-associated protein 1 [K03094]
FRAT2 (114205206): frequently rearranged in advanced T-cell lymphomas 2 [K03096]
SOS2 (114211897): son of sevenless homolog 2 [K03099]
SOS1 (114219700): son of sevenless homolog 1 isoform X1 [K03099]
TRAF1 (114212777): TNF receptor-associated factor 1 [K03172]
TRAF2 (114201735): TNF receptor-associated factor 2 isoform X1 [K03173; EC 2.3.2.27]
TRAF3 (114206264): TNF receptor-associated factor 3 isoform X1 [K03174]
TRAF6 (114215395): TNF receptor-associated factor 6 [K03175; EC 2.3.2.27]
NTRK1 (114198649): high affinity nerve growth factor receptor isoform X1 [K03176; EC 2.7.10.1]
WNT1 (114225695): wingless-type MMTV integration site family, member 1 [K03209]
CUL1 (114211586): cullin-1 isoform X1 [K03347]
POLK (114217663): DNA polymerase kappa [K03511; EC 2.7.7.7]
RBX1 (114218392): E3 ubiquitin-protein ligase RBX1 isoform X1 [K03868; EC 2.3.2.32]
CUL2 (114222431): cullin-2 [K03870]
VHL (114207747): von Hippel-Lindau disease tumor suppressor isoform X1 [K03871]
114214207: elongin-C-like [K03872]
ELOC (114215781): elongin-C [K03872]
ELOB (114215667): elongin-B [K03873]
SKP2 (114204772): S-phase kinase-associated protein 2 isoform X1 [K03875]
KNG1 (114207026): kininogen-1 isoform X1 [K03898]
F2R (114217620): proteinase-activated receptor 1 [K03914]
BDKRB1 (114209011): B1 bradykinin receptor [K03915]
BDKRB2 (114210163): B2 bradykinin receptor [K03916]
HSP90AB1 (114204432): heat shock protein HSP 90-beta [K04079]
HSP90AA1 (114206147): heat shock protein HSP 90-alpha [K04079]
AGTR1 (114209124): type-1 angiotensin II receptor [K04166]
CXCR4 (114207323): C-X-C chemokine receptor type 4 isoform X1 [K04189]
EDNRA (114225554): endothelin receptor type A [K04197]
EDNRB (114211545): endothelin receptor type B [K04198]
F2RL3 (114196466): proteinase-activated receptor 4 isoform X1 [K04236]
PTGER1 (114197647): prostaglandin E receptor 1 [K04258]
PTGER2 (114208052): prostaglandin E2 receptor EP2 subtype [K04259]
PTGER3 (114208497): prostaglandin E receptor 3 [K04260]
PTGER4 (114204888): prostaglandin E2 receptor EP4 subtype [K04261]
LPAR6 (114210245): lysophosphatidic acid receptor 6 [K04273]
LPAR4 (114207391): lysophosphatidic acid receptor 4 [K04275]
LPAR1 (114213525): lysophosphatidic acid receptor 1 [K04289]
LPAR2 (114196446): lysophosphatidic acid receptor 2 [K04291]
LPAR3 (114208330): lysophosphatidic acid receptor 3 [K04294]
PRKACA (114197723): cAMP-dependent protein kinase catalytic subunit alpha isoform X1 [K04345; EC 2.7.11.11]
PRKACB (114208397): cAMP-dependent protein kinase catalytic subunit beta isoform X1 [K04345; EC 2.7.11.11]
GNA12 (114199958): guanine nucleotide-binding protein subunit alpha-12 [K04346]
GNG14 (114197706): putative guanine nucleotide-binding protein G(I)/G(S)/G(O) subunit gamma-14 [K04347]
GNG12 (114208489): guanine nucleotide-binding protein G(I)/G(S)/G(O) subunit gamma-12 [K04347]
RASGRP1 (114221473): RAS guanyl-releasing protein 1 [K04350]
EGF (114222658): pro-epidermal growth factor [K04357]
FGF10 (114204716): fibroblast growth factor 10 [K04358]
FGF8 (114205469): LOW QUALITY PROTEIN: fibroblast growth factor 8 [K04358]
FGF20 (114206065): fibroblast growth factor 20 [K04358]
FGF7 (114206423): fibroblast growth factor 7 isoform X1 [K04358]
FGF16 (114207437): fibroblast growth factor 16 [K04358]
FGF18 (114208721): fibroblast growth factor 18 [K04358]
FGF9 (114211863): fibroblast growth factor 9 [K04358]
FGF17 (114217539): fibroblast growth factor 17 isoform X1 [K04358]
FGF4 (114220212): fibroblast growth factor 4 [K04358]
FGF3 (114220243): fibroblast growth factor 3 [K04358]
FGF6 (114222474): fibroblast growth factor 6 [K04358]
FGF5 (114224933): fibroblast growth factor 5 isoform X1 [K04358]
EGFR (114213645): epidermal growth factor receptor isoform X1 [K04361; EC 2.7.10.1]
FGFR1 (114224838): fibroblast growth factor receptor 1 isoform X1 [K04362; EC 2.7.10.1]
PDGFRA (114206758): platelet-derived growth factor receptor alpha [K04363; EC 2.7.10.1]
GRB2 (114216301): growth factor receptor-bound protein 2 [K04364]
BRAF (114211580): serine/threonine-protein kinase B-raf isoform X1 [K04365; EC 2.7.11.1]
RAF1 (114207692): RAF proto-oncogene serine/threonine-protein kinase isoform X1 [K04366; EC 2.7.11.1]
MAP2K1 (114206298): dual specificity mitogen-activated protein kinase kinase 1 [K04368; EC 2.7.12.2]
MAP2K2 (114226331): dual specificity mitogen-activated protein kinase kinase 2 [K04369; EC 2.7.12.2]
MAPK1 (114202353): mitogen-activated protein kinase 1 [K04371; EC 2.7.11.24]
MAPK3 (114214409): mitogen-activated protein kinase 3 [K04371; EC 2.7.11.24]
ELK1 (114216805): ETS domain-containing protein Elk-1 isoform X1 [K04375]
MYC (114211166): myc proto-oncogene protein isoform X1 [K04377]
FOS (114207358): proto-oncogene c-Fos [K04379]
AXIN2 (114216129): axin 2 [K04385]
TGFBR2 (114212271): TGF-beta receptor type-2 isoform X1 [K04388; EC 2.7.11.30]
FASLG (114223997): tumor necrosis factor ligand superfamily member 6 [K04389]
FAS (114210338): tumor necrosis factor receptor superfamily member 6 [K04390]
RAC1 (114197462): ras-related C3 botulinum toxin substrate 1 [K04392]
114203962: ras-related C3 botulinum toxin substrate 1 [K04392]
114210095: LOW QUALITY PROTEIN: ras-related C3 botulinum toxin substrate 1-like [K04392]
CDC42 (114199036): cell division control protein 42 homolog [K04393]
114224473: cell division control protein 42 homolog [K04393]
CASP7 (114223033): caspase-7 isoform X1 [K04397; EC 3.4.22.60]
CASP8 (114223527): caspase-8 [K04398; EC 3.4.22.61]
CASP9 (114213333): caspase-9 isoform X1 [K04399; EC 3.4.22.62]
GADD45A (114208474): growth arrest and DNA damage-inducible protein GADD45 alpha [K04402]
GADD45G (114219801): growth arrest and DNA damage-inducible protein GADD45 gamma [K04402]
GADD45B (114226210): growth arrest and DNA damage-inducible protein GADD45 beta [K04402]
STK4 (114223137): serine/threonine kinase 4 [K04411]
CRKL (114201951): crk-like protein [K04438]
CRK (114213901): adapter molecule crk isoform X1 [K04438]
MAPK9 (114201201): mitogen-activated protein kinase 9 isoform X1 [K04440; EC 2.7.11.24]
MAPK8 (114205461): mitogen-activated protein kinase 8 isoform X1 [K04440; EC 2.7.11.24]
MAPK10 (114224898): mitogen-activated protein kinase 10 isoform X1 [K04440; EC 2.7.11.24]
RPS6KA5 (114205626): ribosomal protein S6 kinase alpha-5 isoform X1 [K04445; EC 2.7.11.1]
JAK2 (114219748): tyrosine-protein kinase JAK2 isoform X1 [K04447; EC 2.7.10.2]
JUN (114212152): transcription factor AP-1 [K04448]
